Protein lipoylation via endogenous pathway in Sphaerisporangium rubeum

Class: Protein modification. Proteins placed by automatic annotation (unreviewed entries).

Sub-pathway: protein N(6)-(lipoyl)lysine from octanoyl-[acyl-carrier-protein]
Step 1 of 2: lipoyl(octanoyl) transferase (EC 2.3.1.181). Genes: lipB (BJ992_000984, A0A7X0ICQ0), lipB (BJ992_004121, A0A7X0IG94)
  octanoyl-[ACP] + L-lysyl-[protein] = N(6)-octanoyl-L-lysyl-[protein] + holo-[ACP] + H(+) [RHEA:17665]
Step 2 of 2: lipoyl synthase (EC 2.8.1.8). Genes: lipA (BJ992_004122, A0A7X0IGE2)
  [[Fe-S] cluster scaffold protein carrying a second [4Fe-4S](2+) cluster] + N(6)-octanoyl-L-lysyl-[protein] + 2 oxidized [2Fe-2S]-[ferredoxin] + 2 S-adenosyl-L-methionine + 4 H(+) = [[Fe-S] cluster scaffold protein] + N(6)-[(R)-dihydrolipoyl]-L-lysyl-[protein] + 4 Fe(3+) + 2 hydrogen sulfide + 2 5'-deoxyadenosine + 2 L-methionine + 2 reduced [2Fe-2S]-[ferredoxin] [RHEA:16585]
